Organism: Mus musculus
EC: 6.3.5.1
Copies in the complex: 6

## Reactions catalysed
Nicotinic acid adenine dinucleotide + Adenosine triphosphate + Water + L-Glutamine => NAD + Adenosine monophosphate + Pyrophosphate + L-Glutamic acid

Enzyme or complex: Glutamine-dependent NAD(+) synthetase (Nadsyn1, UniProt Q711T7)